A KEGG organism pathway
Organism: Microbacterium elymi (Prokaryotes > Bacteria > Actinomycetota > Microbacterium)
The steps and any description are KEGG's general ones. This genome's genes are matched to them by orthology.
Only part of this genome's gene assignments is listed here.

## Reactions
5-Amino-6-(1-D-ribitylamino)uracil + L-3,4-Dihydroxybutan-2-one 4-phosphate => 6,7-Dimethyl-8-(D-ribityl)lumazine. 5-Amino-6-(1-D-ribitylamino)uracil + L-3,4-Dihydroxybutan-2-one 4-phosphate <=> 6,7-Dimethyl-8-(D-ribityl)lumazine + 2 H2O + Orthophosphate (R04457, EC 2.5.1.78). Catalysed by 6,7-dimethyl-8-ribityllumazine synthase: ribH (L2X98_21520).
6,7-Dimethyl-8-(D-ribityl)lumazine => Riboflavin. 2 6,7-Dimethyl-8-(D-ribityl)lumazine <=> Riboflavin + 5-Amino-6-(1-D-ribitylamino)uracil (R00066, EC 2.5.1.9). Catalysed by riboflavin synthase: L2X98_21510.
Riboflavin => FMN. ATP + Riboflavin <=> ADP + FMN (R00549, EC 2.7.1.26). Catalysed by riboflavin kinase / FMN adenylyltransferase: L2X98_32805.
FMN => FAD. ATP + FMN <=> Diphosphate + FAD (R00161, EC 2.7.7.2). Catalysed by riboflavin kinase / FMN adenylyltransferase: L2X98_32805.

The pathway described above: Riboflavin metabolism - Microbacterium elymi
KEGG pathway mely00740
Class: Metabolism > Metabolism of cofactors and vitamins
